Organism: Rhizobium azibense. Proteins placed by automatic annotation (unreviewed entries).

Sub-pathway: acetoacetate and fumarate from L-phenylalanine
Step 1 of 6: phenylalanine 4-monooxygenase (EC 1.14.16.1). Genes: EV130_108194 (A0A4R3RPM4)
  (6R)-L-erythro-5,6,7,8-tetrahydrobiopterin + L-phenylalanine + O2 = (4aS,6R)-4a-hydroxy-L-erythro-5,6,7,8-tetrahydrobiopterin + L-tyrosine [RHEA:20273]
Step 4 of 6: homogentisate 1,2-dioxygenase (EC 1.13.11.5). Genes: hmgA (EV130_102361, A0A4R3R3K1)
  homogentisate + O2 = 4-maleylacetoacetate + H(+) [RHEA:15449]

Pathway: L-phenylalanine degradation (amino-acid degradation) in Rhizobium azibense.
